Glutathione metabolism in Nyctibius grandis

Class: Sulfur metabolism. Proteins placed by automatic annotation (unreviewed entries).

Member: gamma-glutamyltransferase (EC 2.3.2.2); glutathione gamma-glutamate hydrolase (EC 3.4.19.13); leukotriene-C4 hydrolase (EC 3.4.19.14). Genes: Ggt5 (NYCGRA_R02093, A0A7L2GDS1)
  an N-terminal (5-L-glutamyl)-[peptide] + an alpha-amino acid = 5-L-glutamyl amino acid + an N-terminal L-alpha-aminoacyl-[peptide] [RHEA:23904]
  glutathione + H2O = L-cysteinylglycine + L-glutamate [RHEA:28807]
  an S-substituted glutathione + H2O = an S-substituted L-cysteinylglycine + L-glutamate [RHEA:59468]
  leukotriene C4 + H2O = leukotriene D4 + L-glutamate [RHEA:31563]
  S-[(2E,6E,10E)-geranylgeranyl]-L-glutathione + H2O = S-[(2E,6E,10E)-geranylgeranyl]-L-cysteinylglycine + L-glutamate [RHEA:65120]
Member: gamma-glutamyltransferase (EC 2.3.2.2); glutathione gamma-glutamate hydrolase (EC 3.4.19.13). Genes: Ggt1 (NYCGRA_R11713, A0A7L2GF79)
  an N-terminal (5-L-glutamyl)-[peptide] + an alpha-amino acid = 5-L-glutamyl amino acid + an N-terminal L-alpha-aminoacyl-[peptide] [RHEA:23904]
  an S-substituted glutathione + H2O = an S-substituted L-cysteinylglycine + L-glutamate [RHEA:59468]
  glutathione + H2O = L-cysteinylglycine + L-glutamate [RHEA:28807]
